Formaldehyde degradation in Cadophora malorum

Class: One-carbon metabolism. Proteins placed by automatic annotation (unreviewed entries).

Sub-pathway: formate from formaldehyde (glutathione route)
Step 1 of 3: S-(hydroxymethyl)glutathione synthase (EC 4.4.1.22). Genes: IFR04_010479 (A0A8H7T7Q8)
  S-(hydroxymethyl)glutathione = glutathione + formaldehyde [RHEA:22488]
